Pathway: Base excision repair - Plasmodium chabaudi
KEGG pathway pcb03410
Organism: Plasmodium chabaudi (Eukaryotes > Protists > Alveolates > Apicomplexans)
Projected from a reference pathway through KEGG orthologs, so not all of it need apply to this organism.
Only part of this genome's gene assignments is listed here.
Class: Genetic Information Processing > Replication and repair

Base excision repair (BER) is the predominant DNA damage repair pathway for the processing of small base lesions, derived from oxidation and alkylation damages. BER is normally defined as DNA repair initiated by lesion-specific DNA glycosylases and completed by either of the two sub-pathways: short-patch BER where only one nucleotide is replaced and long-patch BER where 2-13 nucleotides are replaced. Each sub-pathway of BER relies on the formation of protein complexes that assemble at the site of the DNA lesion and facilitate repair in a coordinated fashion. This process of complex formation appears to provide an increase in specificity and efficiency to the BER pathway, thereby facilitating the maintenance of genome integrity by preventing the accumulation of highly toxic repair intermediates.

## Genes
PCHAS_1128600: DNA polymerase epsilon catalytic subunit A, putative [K02324; EC 2.7.7.7]
PCHAS_1451200: DNA polymerase epsilon subunit B, putative [K02325; EC 2.7.7.7]
PCHAS_0501400: DNA polymerase delta catalytic subunit, putative [K02327; EC 2.7.7.7]
PCHAS_0407200: DNA polymerase delta small subunit, putative [K02328]
PCHAS_1007000: flap endonuclease 1, putative [K04799; EC 3.1.-.-]
PCHAS_1137400: proliferating cell nuclear antigen 1, putative [K04802]
PCHAS_1443400: proliferating cell nuclear antigen 2, putative [K04802]
PCHAS_1404500: DNA ligase I, putative [K10747; EC 6.5.1.1, 6.5.1.6, 6.5.1.7]
PCHAS_0318100: replication factor C subunit 1, putative [K10754]
PCHAS_0316800: replication factor C subunit 2, putative [K10755]
PCHAS_1457400: replication factor C subunit 4, putative [K10755]
PCHAS_0907800: replication factor C subunit 5, putative [K10756]
PCHAS_1330100: replication factor C subunit 3, putative [K10756]
